Quinolate metabolism in Brachypteracias leptosomus

Class: Secondary metabolite metabolism. Proteins placed by automatic annotation (unreviewed entries).

Member: aminocarboxymuconate-semialdehyde decarboxylase (EC 4.1.1.45). Genes: Acmsd (BRALEP_R11910, A0A7L2VJ86)
  (2Z,4Z)-2-amino-3-carboxymuconate 6-semialdehyde + H(+) = 2-aminomuconate 6-semialdehyde + CO2 [RHEA:16557]
